L-isoleucine biosynthesis in Paraoerskovia marina

Class: Amino-acid biosynthesis. Proteins placed by automatic annotation (unreviewed entries).

Sub-pathway: 2-oxobutanoate from pyruvate
Step 1 of 3: (R)-citramalate synthase (EC 2.3.3.21). Genes: SAMN04489860_1334 (A0A1H1RET4)
  pyruvate + acetyl-CoA + H2O = (3R)-citramalate + CoA + H(+) [RHEA:19045]

Sub-pathway: L-isoleucine from 2-oxobutanoate
Step 1 of 4: acetolactate synthase (EC 2.2.1.6). Genes: SAMN04489860_1326 (A0A1H1RD15), SAMN04489860_1327 (A0A1H1RFL3)
  2 pyruvate + H(+) = (2S)-2-acetolactate + CO2 [RHEA:25249]
Step 2 of 4: ketol-acid reductoisomerase (NADP(+)) (EC 1.1.1.86); ketol-acid reductoisomerase [NAD(P)(+)] (EC 1.1.1.383). Genes: ilvC (SAMN04489860_1328, A0A1H1RFR2)
  (2R)-2,3-dihydroxy-3-methylbutanoate + NADP(+) = (2S)-2-acetolactate + NADPH + H(+) [RHEA:22068]
  (2R,3R)-2,3-dihydroxy-3-methylpentanoate + NADP(+) = (S)-2-ethyl-2-hydroxy-3-oxobutanoate + NADPH + H(+) [RHEA:13493]
Step 3 of 4: dihydroxy-acid dehydratase (EC 4.2.1.9). Genes: ilvD (SAMN04489860_1322, A0A1H1RCF0)
  (2R)-2,3-dihydroxy-3-methylbutanoate = 3-methyl-2-oxobutanoate + H2O [RHEA:24809]
  (2R,3R)-2,3-dihydroxy-3-methylpentanoate = (S)-3-methyl-2-oxopentanoate + H2O [RHEA:27694]
Step 3 of 4: dihydroxy-acid dehydratase (EC 4.2.1.9). Genes: ilvD (SAMN04489860_1321, A0A1H1RCM1)
  (2R,3R)-2,3-dihydroxy-3-methylpentanoate = (S)-3-methyl-2-oxopentanoate + H2O [RHEA:27694]
  (2R)-2,3-dihydroxy-3-methylbutanoate = 3-methyl-2-oxobutanoate + H2O [RHEA:24809]
Step 4 of 4: branched-chain-amino-acid transaminase (EC 2.6.1.42). Genes: SAMN04489860_1332 (A0A1H1RE21)
  L-leucine + 2-oxoglutarate = 4-methyl-2-oxopentanoate + L-glutamate [RHEA:18321]
  L-valine + 2-oxoglutarate = 3-methyl-2-oxobutanoate + L-glutamate [RHEA:24813]
  L-isoleucine + 2-oxoglutarate = (S)-3-methyl-2-oxopentanoate + L-glutamate [RHEA:24801]
